Purine metabolism - Solidesulfovibrio sp. DCME
KEGG pathway soli00230
Organism: Solidesulfovibrio sp. DCME (Prokaryotes > Bacteria > Thermodesulfobacteriota > Solidesulfovibrio)
The steps and any description are KEGG's general ones. This genome's genes are matched to them by orthology.
Only part of this genome's gene assignments is listed here.
Class: Metabolism > Nucleotide metabolism

## Adenine ribonucleotide biosynthesis, IMP => ADP,ATP (module M00049, complete in this genome)
1. IMP => N6-(1,2-Dicarboxyethyl)-AMP. Reaction R01135.
2. N6-(1,2-Dicarboxyethyl)-AMP => AMP. N6-(1,2-Dicarboxyethyl)-AMP <=> Fumarate + AMP (R01083, EC 4.3.2.2). Catalysed by adenylosuccinate lyase: purB (ACP59X_23770).
3. AMP <=> ADP. Reaction R00127 or R00333.
4. ADP <=> ATP. ATP + NDP <=> ADP + Nucleoside triphosphate (R00331, EC 2.7.4.6). Catalysed by nucleoside-diphosphate kinase: ndk (ACP59X_15090).

## Guanine ribonucleotide biosynthesis, IMP => GDP,GTP (module M00050, partly present)
1. IMP => Xanthosine 5'-phosphate. Reaction R01130.
2. Xanthosine 5'-phosphate => GMP. ATP + Xanthosine 5'-phosphate + Ammonia <=> AMP + Diphosphate + GMP (R01230, EC 6.3.5.2). Catalysed by GMP synthase (glutamine-hydrolysing): guaA (ACP59X_10640). Alternatively: ATP + Xanthosine 5'-phosphate + L-Glutamine + H2O <=> AMP + Diphosphate + GMP + L-Glutamate (R01231, EC 6.3.5.2). Catalysed by GMP synthase (glutamine-hydrolysing): guaA.
3. GMP <=> GDP. ATP + GMP <=> ADP + GDP (R00332, EC 2.7.4.8). Catalysed by guanylate kinase: gmk (ACP59X_07830).
4. GDP <=> GTP. ATP + GDP <=> ADP + GTP (R00330, EC 2.7.4.6). Catalysed by nucleoside-diphosphate kinase: ndk.

## Deoxyribonucleotide biosynthesis, ADP/GDP/CDP/UDP => dATP/dGTP/dCTP/dUTP (module M00053, partly present)
1. ADP => dADP. dADP + Thioredoxin disulfide + H2O <=> Thioredoxin + ADP (R02017, EC 1.17.4.1). Catalysed by ribonucleoside-diphosphate reductase alpha chain: ACP59X_01100.
2. dADP <=> dATP. ATP + dADP <=> ADP + dATP (R01137, EC 2.7.4.6). Catalysed by nucleoside-diphosphate kinase: ndk.
3. New starting compound: GDP => dGDP. dGDP + Thioredoxin disulfide + H2O <=> GDP + Thioredoxin (R02019, EC 1.17.4.1). Catalysed by ribonucleoside-diphosphate reductase alpha chain: ACP59X_01100.
4. dGDP <=> dGTP. ATP + dGDP <=> ADP + dGTP (R01857, EC 2.7.4.6). Catalysed by nucleoside-diphosphate kinase: ndk.
5. New starting compound: CDP => dCDP. dCDP + Thioredoxin disulfide + H2O <=> Thioredoxin + CDP (R02024, EC 1.17.4.1). Catalysed by ribonucleoside-diphosphate reductase alpha chain: ACP59X_01100.
6. dCDP => dCTP. ATP + dCDP <=> ADP + dCTP (R02326, EC 2.7.4.6). Catalysed by nucleoside-diphosphate kinase: ndk.
7. New starting compound: UDP => dUDP. dUDP + Thioredoxin disulfide + H2O <=> Thioredoxin + UDP (R02018, EC 1.17.4.1). Catalysed by ribonucleoside-diphosphate reductase alpha chain: ACP59X_01100.
8. dUDP => dUTP. ATP + dUDP <=> ADP + dUTP (R02331, EC 2.7.4.6). Catalysed by nucleoside-diphosphate kinase: ndk.

## Guanine ribonucleotide degradation, GMP => Urate (module M00959, partly present)
1. GMP => Guanosine. GMP + H2O <=> Guanosine + Orthophosphate (R01227, EC 3.1.3.5). Catalysed by 5'/3'-nucleotidase: surE (ACP59X_19945).
2. Guanosine <=> Guanine. Reaction R02147.
3. Guanine => Xanthine. Guanine + H2O <=> Xanthine + Ammonia (R01676, EC 3.5.4.3). Catalysed by guanine deaminase: guaD (ACP59X_10840).
4. Xanthine => Urate. Reaction R02103 or R02107.

## Further reactions
  5-Phospho-alpha-D-ribose 1-diphosphate + L-Glutamine => 5-Phosphoribosylamine. 5-Phosphoribosylamine + Diphosphate + L-Glutamate <=> L-Glutamine + 5-Phospho-alpha-D-ribose 1-diphosphate + H2O (R01072, EC 2.4.2.14). Catalysed by amidophosphoribosyltransferase: purF (ACP59X_09585).
  5'-Phosphoribosylglycinamide => 5'-Phosphoribosyl-N-formylglycinamide. 10-Formyltetrahydrofolate + 5'-Phosphoribosylglycinamide <=> Tetrahydrofolate + 5'-Phosphoribosyl-N-formylglycinamide (R04325, EC 2.1.2.2). Catalysed by phosphoribosylglycinamide formyltransferase 1: purN (ACP59X_01750).
  2-(Formamido)-N1-(5'-phosphoribosyl)acetamidine => Aminoimidazole ribotide. ATP + 2-(Formamido)-N1-(5'-phosphoribosyl)acetamidine <=> ADP + Orthophosphate + Aminoimidazole ribotide (R04208, EC 6.3.3.1). Catalysed by phosphoribosylformylglycinamidine cyclo-ligase: purM (ACP59X_07320).
  1-(5-Phospho-D-ribosyl)-5-amino-4-imidazolecarboxylate <=> 1-(5'-Phosphoribosyl)-5-amino-4-(N-succinocarboxamide)-imidazole. ATP + 1-(5-Phospho-D-ribosyl)-5-amino-4-imidazolecarboxylate + L-Aspartate <=> ADP + Orthophosphate + 1-(5'-Phosphoribosyl)-5-amino-4-(N-succinocarboxamide)-imidazole (R04591, EC 6.3.2.6). Catalysed by phosphoribosylaminoimidazole-succinocarboxamide synthase: ACP59X_12255.
  1-(5'-Phosphoribosyl)-5-amino-4-(N-succinocarboxamide)-imidazole <=> 1-(5'-Phosphoribosyl)-5-amino-4-imidazolecarboxamide. 1-(5'-Phosphoribosyl)-5-amino-4-(N-succinocarboxamide)-imidazole <=> Fumarate + 1-(5'-Phosphoribosyl)-5-amino-4-imidazolecarboxamide (R04559, EC 4.3.2.2). Catalysed by adenylosuccinate lyase: purB.
  IMP => Inosine. IMP + H2O <=> Inosine + Orthophosphate (R01126, EC 3.1.3.5). Catalysed by 5'/3'-nucleotidase: surE.
  AMP => Adenosine. AMP + H2O <=> Adenosine + Orthophosphate (R00183, EC 3.1.3.5). Catalysed by 5'/3'-nucleotidase: surE.
  Adenine => Hypoxanthine. Adenine + H2O <=> Hypoxanthine + Ammonia (R01244, EC 3.5.4.2). Catalysed by adenine deaminase: ade (ACP59X_12320).
  Hypoxanthine => IMP. IMP + Diphosphate <=> Hypoxanthine + 5-Phospho-alpha-D-ribose 1-diphosphate (R01132, EC 2.4.2.8). Catalysed by hypoxanthine phosphoribosyltransferase: hpt (ACP59X_08605).
  dAMP <=> Deoxyadenosine. dAMP + H2O <=> Deoxyadenosine + Orthophosphate (R02088, EC 3.1.3.5). Catalysed by 5'/3'-nucleotidase: surE.
  Xanthine => Xanthosine 5'-phosphate. Xanthosine 5'-phosphate + Diphosphate <=> Xanthine + 5-Phospho-alpha-D-ribose 1-diphosphate (R02142, EC 2.4.2.8). Catalysed by hypoxanthine phosphoribosyltransferase: hpt.
  Xanthosine 5'-phosphate => Xanthosine. Xanthosine 5'-phosphate + H2O <=> Xanthosine + Orthophosphate (R02719, EC 3.1.3.5). Catalysed by 5'/3'-nucleotidase: surE.
  ATP => AMP. ATP + H2O <=> AMP + Diphosphate (R00087, EC 3.6.1.9). Catalysed by nucleoside triphosphate diphosphatase: mazG (ACP59X_19635).
  ATP => 3',5'-Cyclic AMP. ATP <=> 3',5'-Cyclic AMP + Diphosphate (R00089, EC 4.6.1.1). Catalysed by adenylate cyclase: ACP59X_21390.
  Guanine => GMP. GMP + Diphosphate <=> Guanine + 5-Phospho-alpha-D-ribose 1-diphosphate (R01229, EC 2.4.2.8). Catalysed by hypoxanthine phosphoribosyltransferase: hpt.
  dGTP => dGMP. dGTP + H2O <=> dGMP + Diphosphate (R01855, EC 3.6.1.-). Catalysed by XTP/dITP diphosphohydrolase: rdgB (ACP59X_01625).
  dGMP <=> Deoxyguanosine. dGMP + H2O <=> Deoxyguanosine + Orthophosphate (R01968, EC 3.1.3.5). Catalysed by 5'/3'-nucleotidase: surE.
  dGMP <=> dGDP. ATP + dGMP <=> ADP + dGDP (R02090, EC 2.7.4.8). Catalysed by guanylate kinase: gmk.
  N6-Succino-2-amino-2'-deoxyadenylate => dZMP. N6-Succino-2-amino-2'-deoxyadenylate <=> dZMP + Fumarate (R12851, EC 4.3.2.2). Catalysed by adenylosuccinate lyase: purB.
  dZMP => dZDP. dZMP + ATP <=> dZDP + ADP (R12852, EC 2.7.4.8). Catalysed by guanylate kinase: gmk.
  dZDP => dZTP. dZDP + ATP <=> dZTP + ADP (R12853, EC 2.7.4.6). Catalysed by nucleoside-diphosphate kinase: ndk.
  GTP => GMP. GTP + H2O <=> GMP + Diphosphate (R00426, EC 3.6.1.9). Catalysed by nucleoside triphosphate diphosphatase: mazG.
  GTP => 3',5'-Cyclic GMP. GTP <=> 3',5'-Cyclic GMP + Diphosphate (R00434, EC 4.6.1.1). Catalysed by adenylate cyclase: ACP59X_21390.
  IDP <=> ITP. ATP + IDP <=> ADP + ITP (R00722, EC 2.7.4.6). Catalysed by nucleoside-diphosphate kinase: ndk.
  ITP => IMP. ITP + H2O <=> IMP + Diphosphate (R00720, EC 3.6.1.66). Catalysed by XTP/dITP diphosphohydrolase: rdgB; nucleoside triphosphate diphosphatase: mazG.
  alpha-D-Ribose 1-phosphate <=> D-Ribose 5-phosphate (R01057, EC 5.4.2.2). Catalysed by phosphoglucomutase: pgm (ACP59X_11505).
  XTP => Xanthosine 5'-phosphate. XTP + H2O <=> Xanthosine 5'-phosphate + Diphosphate (R02720, EC 3.6.1.66). Catalysed by XTP/dITP diphosphohydrolase: rdgB.
  dIDP <=> dITP. ATP + dIDP <=> ADP + dITP (R03530, EC 2.7.4.6). Catalysed by nucleoside-diphosphate kinase: ndk.
  dITP => 2'-Deoxyinosine 5'-phosphate. dITP + H2O <=> 2'-Deoxyinosine 5'-phosphate + Diphosphate (R03531, EC 3.6.1.66). Catalysed by XTP/dITP diphosphohydrolase: rdgB.
  3'-AMP => Adenosine. 3'-AMP + H2O <=> Adenosine + Orthophosphate (R01562, EC 3.1.3.6). Catalysed by 5'/3'-nucleotidase: surE.
  Guanosine 3'-phosphate => Guanosine. Guanosine 3'-phosphate + H2O <=> Guanosine + Orthophosphate (R02148, EC 3.1.3.6). Catalysed by 5'/3'-nucleotidase: surE.

## Modules complete in this genome
  Adenine ribonucleotide biosynthesis, IMP => ADP,ATP (M00049)
